# Phenylalanine metabolism - Actinobacillus delphinicola
KEGG pathway adp00360
Organism: Actinobacillus delphinicola (Prokaryotes > Bacteria > other Gammaproteobacteria > Actinobacillus)
The steps and any description are KEGG's general ones. This genome's genes are matched to them by orthology.
Class: Metabolism > Amino acid metabolism

Reactions
- Phenylpyruvate <=> L-Phenylalanine. L-Phenylalanine + 2-Oxoglutarate <=> Phenylpyruvate + L-Glutamate (R00694, EC 2.6.1.1). Catalysed by aspartate aminotransferase: aspC (NCTC12871_01596).
- L-Phenylalanine => 2-Phenylacetamide. L-Phenylalanine + Oxygen <=> 2-Phenylacetamide + CO2 (R00698, EC 1.11.1.21). Catalysed by catalase-peroxidase: katG (NCTC12871_00622).
